L-glutamine biosynthesis III

Organism: Oryza punctata
Source: OpunctataCyc enzyme list, placed on PMN pathways by enzyme name (computationally predicted pathway/genome database)

Identifier: PWY-6549
Synonyms: L-glutamine biosynthesis (nitrogen remobilization from senescing leaves); glutamine biosynthesis (nitrogen remobilization from senescing leaves)
Pathway class: L-glutamine Biosynthesis
Linked pathways: pyruvate -> alanine degradation III
Evidence in the reference record: experimental
References: PMID 20202167

Summary (from the reference record of this pathway):
General Background In plants, the protein levels in seeds influence seed survival in natural settings and help determine the seeds' nutritional value and processing properties when they are grown for human and animal consumption. A large fraction of this protein content may be derived from the remobilization of nitrogen from proteins in senescing leaves [PMID 11244107, 16690166, 17244043]. This nitrogen can be transported in the form of amino acids, prinicipally glutamine, through the phloem. Improving the efficiency of this process could lead to the production of seed-based crops with higher protein levels [PMID 20202167]. One of the enzymes in this pathway, pyruvate, orthodiphosphate dikinase (PPDK), plays a prominent role in photosynthesis in C4 plants such as Zea mays (maize), yet it is also expressed in C3 plants, such as Arabidopsis thaliana col. This pathway may help to explain the physiological function of PPDK in C3 plants [PMID 20202167]. Interestingly, in all plant species studied to date, both a cytosolic and a chloroplastic isoform of the PPDK enzyme are generated from alternative promoters upstream of the same chromosomal locus. Over-expression of the cytosolic form of this enzyme in Arabidopsis during senescence can lead to an increase in seed weight and seed nitrogen content indicating that this form of the enzyme may be important for nitrogen remobilization [PMID 20202167]. About This Pathway Portions of this pathway likely occurs in several subcellular compartments, notably, the cytosol, mitochondria, and chloroplast. The pyruvate that initally feeds into this pathway may be derived from the deamination of some amino acids, such as threonine, glycine, serine, alanine, and cysteine. Starting with pyruvate, after the sequential activities of cytosolic PPDK and PEP carboxylase, the oxaloacetate (OAA) produced can flow into the TCA cycle in the mitochondria where it can be converted to citrate. The citrate may be metabolized in the mitochondria or the cytosol by aconitase. The subsequent transformation of isocitrate into 2-oxoglutarate can be catalyzed by NAD+-dependent isocitrate dehydrogenase in the mitochondria [PMID 16527867] or by NADP+-dependent isocitrate dehydrogenase in the cytosol [PMID 20199623, 20202167]. In the chloroplast, this 2-oxoglutarate carbon skeleton can then be transformed into a nitrogen-transporting amino acid by the activities of glutamate synthase and glutamine synthase. The resulting L-glutamine can then be exported to seeds through the phloem [PMID 20202167].

Reaction steps:
1. pyruvate + phosphate + ATP <=> H+ + phosphoenolpyruvate + AMP + diphosphate (EC 2.7.9.1; PYRUVATEORTHOPHOSPHATE-DIKINASE-RXN)
   enzyme: pyruvate phosphate dikinase, encoded by OPUNC03G21030, OPUNC05G14140
2. phosphoenolpyruvate + hydrogen carbonate => phosphate + oxaloacetate (EC 4.1.1.31; PEPCARBOX-RXN)
   enzyme: phosphoenolpyruvate carboxylase, encoded by OPUNC08G11330, OPUNC01G30550, OPUNC09G04630, OPUNC02G09260, OPUNC01G00640
3. acetyl-CoA + H2O + oxaloacetate => citrate + coenzyme A + H+ (EC 2.3.3.3, 2.3.3.16, 2.3.3.1; CITSYN-RXN)
   enzyme: citrate synthase, encoded by OPUNC02G06290, OPUNC02G08780, OPUNC02G29170, OPUNC11G13170, OPUNC06G19140
4. citrate <=> cis-aconitate + H2O (EC 4.2.1.3; ACONITATEDEHYDR-RXN)
   enzyme: aconitase, encoded by OPUNC03G02660, OPUNC08G05150
5. cis-aconitate + H2O <=> D-threo-isocitrate (EC 4.2.1.3; ACONITATEHYDR-RXN)
   enzyme: aconitase, encoded by OPUNC03G02660, OPUNC08G05150
6. D-threo-isocitrate + NADP+ <=> 2-oxoglutarate + CO2 + NADPH (EC 1.1.1.42; ISOCITDEH-RXN)
   enzyme: isocitrate dehydrogenase, encoded by OPUNC02G20650, OPUNC04G14040, OPUNC04G15930, OPUNC05G24110, OPUNC06G05470, OPUNC01G09210, OPUNC01G10980, OPUNC01G24950
7. NAD+ + D-threo-isocitrate => 2-oxoglutarate + NADH + CO2 (EC 1.1.1.286, 1.1.1.41; ISOCITRATE-DEHYDROGENASE-NAD+-RXN)
   enzyme: isocitrate dehydrogenase, encoded by OPUNC02G20650, OPUNC04G14040, OPUNC04G15930, OPUNC05G24110, OPUNC06G05470, OPUNC01G09210, OPUNC01G10980, OPUNC01G24950
   follows step 5
8. 2-oxoglutarate + L-glutamine + 2 reduced ferredoxin [iron-sulfur] cluster + 2 H+ => 2 L-glutamate + 2 oxidized ferredoxin [iron-sulfur] cluster (EC 1.4.7.1; GLUTAMATE-SYNTHASE-FERREDOXIN-RXN)
   enzyme: glutamate dehydrogenase (ferredoxin), encoded by OPUNC07G23470
   follows step 6
9. ammonium + L-glutamate + ATP => H+ + L-glutamine + ADP + phosphate (EC 6.3.1.2; GLUTAMINESYN-RXN)
   enzyme: glutamine synthetase, encoded by OPUNC10G10430, OPUNC02G29370, OPUNC02G29390, OPUNC03G08600, OPUNC03G28950, OPUNC04G25650

Genes (29): OPUNC03G21030, OPUNC05G14140, OPUNC08G11330, OPUNC01G30550, OPUNC09G04630, OPUNC02G09260, OPUNC01G00640, OPUNC02G06290, OPUNC02G08780, OPUNC02G29170, OPUNC11G13170, OPUNC06G19140, OPUNC03G02660, OPUNC08G05150, OPUNC02G20650, OPUNC04G14040, OPUNC04G15930, OPUNC05G24110, OPUNC06G05470, OPUNC01G09210, OPUNC01G10980, OPUNC01G24950, OPUNC07G23470, OPUNC10G10430, OPUNC02G29370, OPUNC02G29390, OPUNC03G08600, OPUNC03G28950, OPUNC04G25650
